Organism: Tarenaya hassleriana
Source: MapMan bin assignment (PLAZA 5.0)

Genes assigned to this bin (5):
THA.LOC104808491 THA.LOC104808595 THA.LOC104815985 THA.LOC104822250 THA.LOC104826071

MapMan bin: Protein biosynthesis > ribosome biogenesis > small ribosomal subunit (SSU) > SSU proteome > component RPS15
Identifier: 17.1.3.1.16
Parent bin: Protein biosynthesis > ribosome biogenesis > small ribosomal subunit (SSU) > SSU proteome
